Organism: Stenotrophomonas beteli. Proteins placed by automatic annotation (unreviewed entries).

Sub-pathway: IMP from 5-formamido-1-(5-phospho-D-ribosyl)imidazole-4-carboxamide
Step 1 of 1: IMP cyclohydrolase (EC 3.5.4.10); phosphoribosylaminoimidazolecarboxamide formyltransferase (EC 2.1.2.3). Genes: purH (ARC23_12680, A0A0R0BAP6)
  IMP + H2O = 5-formamido-1-(5-phospho-D-ribosyl)imidazole-4-carboxamide [RHEA:18445]
  (6R)-10-formyltetrahydrofolate + 5-amino-1-(5-phospho-beta-D-ribosyl)imidazole-4-carboxamide = 5-formamido-1-(5-phospho-D-ribosyl)imidazole-4-carboxamide + (6S)-5,6,7,8-tetrahydrofolate [RHEA:22192]

Sub-pathway: N(1)-(5-phospho-D-ribosyl)glycinamide from 5-phospho-alpha-D-ribose 1-diphosphate
Step 1 of 2: amidophosphoribosyltransferase (EC 2.4.2.14). Genes: purF (ARC23_15595, A0A0R0AVB3)
  5-phospho-beta-D-ribosylamine + L-glutamate + diphosphate = 5-phospho-alpha-D-ribose 1-diphosphate + L-glutamine + H2O [RHEA:14905]
Step 2 of 2: phosphoribosylamine--glycine ligase (EC 6.3.4.13). Genes: purD (ARC23_12675, A0A0R0B8D8)
  5-phospho-beta-D-ribosylamine + glycine + ATP = N(1)-(5-phospho-beta-D-ribosyl)glycinamide + ADP + phosphate + H(+) [RHEA:17453]

Sub-pathway: N(2)-formyl-N(1)-(5-phospho-D-ribosyl)glycinamide from N(1)-(5-phospho-D-ribosyl)glycinamide (10-formyl THF route)
Step 1 of 1: phosphoribosylglycinamide formyltransferase 1 (EC 2.1.2.2). Genes: purN (ARC23_20005, A0A0R0AW34)
  N(1)-(5-phospho-beta-D-ribosyl)glycinamide + (6R)-10-formyltetrahydrofolate = N(2)-formyl-N(1)-(5-phospho-beta-D-ribosyl)glycinamide + (6S)-5,6,7,8-tetrahydrofolate + H(+) [RHEA:15053]

Sub-pathway: N(2)-formyl-N(1)-(5-phospho-D-ribosyl)glycinamide from N(1)-(5-phospho-D-ribosyl)glycinamide (formate route)
Step 1 of 1: phosphoribosylglycinamide formyltransferase 2 (EC 6.3.1.21). Genes: purT (ARC23_08415, A0A0R0BC57)
  N(1)-(5-phospho-beta-D-ribosyl)glycinamide + formate + ATP = N(2)-formyl-N(1)-(5-phospho-beta-D-ribosyl)glycinamide + ADP + phosphate + H(+) [RHEA:24829]

Sub-pathway: 5-amino-1-(5-phospho-D-ribosyl)imidazole from N(2)-formyl-N(1)-(5-phospho-D-ribosyl)glycinamide
Step 1 of 2: phosphoribosylformylglycinamidine synthase (EC 6.3.5.3). Genes: purL (ARC23_17405, A0A0R0B1H2)
  N(2)-formyl-N(1)-(5-phospho-beta-D-ribosyl)glycinamide + L-glutamine + ATP + H2O = 2-formamido-N(1)-(5-O-phospho-beta-D-ribosyl)acetamidine + L-glutamate + ADP + phosphate + H(+) [RHEA:17129]
Step 2 of 2: phosphoribosylformylglycinamidine cyclo-ligase (EC 6.3.3.1). Genes: ARC23_20100 (A0A0R0AYC7)
  2-formamido-N(1)-(5-O-phospho-beta-D-ribosyl)acetamidine + ATP = 5-amino-1-(5-phospho-beta-D-ribosyl)imidazole + ADP + phosphate + H(+) [RHEA:23032]

Sub-pathway: 5-amino-1-(5-phospho-D-ribosyl)imidazole-4-carboxylate from 5-amino-1-(5-phospho-D-ribosyl)imidazole (N5-CAIR route)
Step 1 of 2: 5-(carboxyamino)imidazole ribonucleotide synthase (EC 6.3.4.18). Genes: purK (ARC23_06120, A0A0R0BHK1)
  5-amino-1-(5-phospho-beta-D-ribosyl)imidazole + hydrogencarbonate + ATP = 5-carboxyamino-1-(5-phospho-D-ribosyl)imidazole + ADP + phosphate + 2 H(+) [RHEA:19317]

Sub-pathway: 5-amino-1-(5-phospho-D-ribosyl)imidazole-4-carboxamide from 5-amino-1-(5-phospho-D-ribosyl)imidazole-4-carboxylate
Step 1 of 2: phosphoribosylaminoimidazolesuccinocarboxamide synthase (EC 6.3.2.6). Genes: purC (ARC23_14965, A0A0R0AX35)
  5-amino-1-(5-phospho-D-ribosyl)imidazole-4-carboxylate + L-aspartate + ATP = (2S)-2-[5-amino-1-(5-phospho-beta-D-ribosyl)imidazole-4-carboxamido]succinate + ADP + phosphate + 2 H(+) [RHEA:22628]
Step 2 of 2: adenylosuccinate lyase (EC 4.3.2.2). Genes: ARC23_00505 (A0A0R0BG03)
  N(6)-(1,2-dicarboxyethyl)-AMP = fumarate + AMP [RHEA:16853]
  (2S)-2-[5-amino-1-(5-phospho-beta-D-ribosyl)imidazole-4-carboxamido]succinate = 5-amino-1-(5-phospho-beta-D-ribosyl)imidazole-4-carboxamide + fumarate [RHEA:23920]

Sub-pathway: formate from 10-formyl-5,6,7,8-tetrahydrofolate
Step 1 of 1: formyltetrahydrofolate deformylase (EC 3.5.1.10). Genes: purU (ARC23_12160, A0A0R0AZ89)
  (6R)-10-formyltetrahydrofolate + H2O = (6S)-5,6,7,8-tetrahydrofolate + formate + H(+) [RHEA:19833]

Not placed at a step:
Other members. Genes: purE (ARC23_06115, A0A0R0BD94)

Pathway: IMP biosynthesis via de novo pathway (purine metabolism) in Stenotrophomonas beteli.
